MapMan bin: Phytohormone action > auxin > transport > polar auxin transport > auxin transporter (PIN)
Species: Eragrostis curvula
Database: MapMan bin assignment (PLAZA 5.0)
Identifier: 11.2.4.1.1
Parent bin: Phytohormone action > auxin > transport > polar auxin transport

Genes assigned to this bin (28):
EJB05_41828 EJB05_16644 EJB05_55135 EJB05_20008 EJB05_16611 EJB05_48099 EJB05_17202 EJB05_56157 EJB05_17924 EJB05_53660 EJB05_36415 EJB05_42232 EJB05_54837 EJB05_35048 EJB05_53392 EJB05_16643 EJB05_29673 EJB05_45534 EJB05_20006 EJB05_05932 EJB05_48098 EJB05_51300 EJB05_42227 EJB05_32904 EJB05_45526
EJB05_56759 EJB05_16613 EJB05_17448
